Organism: Melghirimyces profundicolus. Proteins placed by automatic annotation (unreviewed entries).

Sub-pathway: sirohydrochlorin from precorrin-2
Step 1 of 1: precorrin-2 dehydrogenase (EC 1.3.1.76). Genes: C8P63_10482 (A0A2T6C4K3)
  precorrin-2 + NAD(+) = sirohydrochlorin + NADH + 2 H(+) [RHEA:15613]

Pathway: siroheme biosynthesis (porphyrin-containing compound metabolism) in Melghirimyces profundicolus.
